# Taurine and hypotaurine metabolism - Curtobacterium sp. BH-2-1-1
KEGG pathway cub00430
Organism: Curtobacterium sp. BH-2-1-1 (Prokaryotes > Bacteria > Actinomycetota > Curtobacterium)
Projected from a reference pathway through KEGG orthologs, so not all of it need apply to this organism.
Class: Metabolism > Metabolism of other amino acids

[Phosphate acetyltransferase-acetate kinase pathway, acetyl-CoA => acetate (module M00579, complete in this genome)]
1. Acetyl-CoA <=> Acetyl phosphate. Acetyl-CoA + Orthophosphate <=> CoA + Acetyl phosphate (R00230, EC 2.3.1.8). Catalysed by phosphate acetyltransferase: BJK06_14020.
2. Acetyl phosphate <=> Acetate. ATP + Acetate <=> ADP + Acetyl phosphate (R00315, EC 2.7.2.1). Catalysed by acetate kinase: BJK06_14025.

[Further reactions]
* Taurine => 5-L-Glutamyl-taurine. (5-L-Glutamyl)-peptide + Taurine <=> Peptide + 5-L-Glutamyl-taurine (R01687, EC 2.3.2.2). Catalysed by gamma-glutamyltranspeptidase / glutathione hydrolase: BJK06_06685.
* L-Alanine <=> Pyruvate. L-Alanine + NAD+ + H2O <=> Pyruvate + Ammonia + NADH + H+ (R00396, EC 1.4.1.1). Catalysed by alanine dehydrogenase: BJK06_13070.

[Modules complete in this genome]
* Phosphate acetyltransferase-acetate kinase pathway, acetyl-CoA => acetate (M00579)
